RNA biosynthesis > transcriptional regulation > transcription factor (TUB)
Setaria viridis, MapMan bin assignment (PLAZA 5.0)

Identifier: 15.5.21
Parent bin: RNA biosynthesis > transcriptional regulation

Genes assigned to this bin (15):
LOC117843406 LOC117856104 LOC117848278 LOC117834821 LOC117863425 Sevir.7G067900 LOC117848927 LOC117861922 LOC117850084 LOC117858034 LOC117833395 LOC117861093 LOC117848674 LOC117838114 LOC117859218
